Biosynthesis of various siderophores - Lysinibacillus macroides
KEGG pathway lmac00975
Organism: Lysinibacillus macroides (Prokaryotes > Bacteria > Bacilli > Lysinibacillus)
Derived from the reference map by orthology, which does not show that the pathway is active here.
Class: Metabolism > Biosynthesis of other secondary metabolites

Reactions:
- O-Phospho-L-serine => N-[(2S)-2-Amino-2-carboxyethyl]-L-glutamate. O-Phospho-L-serine + L-Glutamate <=> N-[(2S)-2-Amino-2-carboxyethyl]-L-glutamate + Orthophosphate (R11705, EC 2.5.1.140). Catalysed by N-(2-amino-2-carboxyethyl)-L-glutamate synthase: sbnA (I6G82_02100).
- N-[(2S)-2-Amino-2-carboxyethyl]-L-glutamate => L-2,3-Diaminopropanoate. N-[(2S)-2-Amino-2-carboxyethyl]-L-glutamate + NAD+ + H2O <=> 2-Oxoglutarate + L-2,3-Diaminopropanoate + NADH + H+ (R11655, EC 1.5.1.51). Catalysed by N-[(2S)-2-amino-2-carboxyethyl]-L-glutamate dehydrogenase: sbnB (I6G82_02105).
- Links L-2,4-Diaminobutanoate and 1,3-Diaminopropane. L-2,4-Diaminobutanoate <=> 1,3-Diaminopropane + CO2 (R07650, EC 4.1.1.86). Catalysed by L-2,4-diaminobutyrate decarboxylase: I6G82_04470.
